Dimethylallyl diphosphate biosynthesis in Peucedramus taeniatus

Class: Isoprenoid biosynthesis. Proteins placed by automatic annotation (unreviewed entries).

Sub-pathway: dimethylallyl diphosphate from isopentenyl diphosphate
Step 1 of 1: isopentenyl-diphosphate Delta-isomerase (EC 5.3.3.2). Genes: Idi1 (PEUTAE_R14010, A0A852FAJ8)
  isopentenyl diphosphate = dimethylallyl diphosphate [RHEA:23284]
